# Phosphotransferase system (PTS) - Aerococcus urinae
KEGG pathway aun02060
Organism: Aerococcus urinae (Prokaryotes > Bacteria > Bacilli > Aerococcus)
Projected from a reference pathway through KEGG orthologs, so not all of it need apply to this organism.
Class: Environmental Information Processing > Membrane transport

The phosphoenolpyruvate (PEP)-dependent phosphotransferase system (PTS) is a major mechanism used by bacteria for uptake of carbohydrates, particularly hexoses, hexitols, and disaccharides, where the source of energy is from PEP. The PTS consists of two general components, enzyme I (EI) and histidine phosphocarrier protein (HPr), and of membrane-bound sugar specific permeases (enzymes II). Each enzyme II (EII) complex consists of one or two hydrophobic integral membrane domains (domains C and D) and two hydrophilic domains (domains A and B). EII complexes may exist as distinct proteins or as a single multidomain protein. The PTS catalyzes the uptake of carbohydrates and their conversion into their respective phosphoesters during transport. There are four successive phosphoryl transfers in the PTS. Initial autophosphorylation of EI, using PEP as a substrate, is followed by transfer of the phosphoryl group from EI to HPr. EIIA catalyzes the self-phosphoryl transfer from HPr after which the phosphoryl group is transferred to histidine or cysteine residues of EIIB. The sugar is transported through the membrane-bound EIIC and is phosphorylated by the appropriate sugar-specific EIIB.

Interactions and regulation (reference wiring, genes placed by orthology):
AWM73_02720 [ptsI] activates AWM73_02715 [ptsH] by phosphorylation.
AWM73_02715 [ptsH] activates the complex of AWM73_07645 [crr] + AWM73_05985 [ptsG], AWM73_05665 [nagE], AWM73_07645 [crr], AWM73_06390 [scrA]/AWM73_08095 [scrA], AWM73_00985 [cmtB]/AWM73_00975 [mtlA], the complex of AWM73_08740 [manZ] + AWM73_07995 [manXa]/AWM73_08015 [manXa]/AWM73_08755 [manXa], the complex of AWM73_07985 [levF] + AWM73_07990 [levE], the complex of AWM73_07875 [srlE] + AWM73_07870 [srlB] + srlA, the complex of AWM73_07930 [gatB] + gatC + AWM73_07935 [gatA], the complex of AWM73_05290 [ulaA] + AWM73_05300 [ulaC] + AWM73_05295 [ulaB], the complex of AWM73_08030 [dgaB] + AWM73_08020 [dgaD] + AWM73_08025 [dgaC], the complex of AWM73_08745 [gfrC] + AWM73_08750 [gfrB], AWM73_08360 [gatC] and AWM73_04530 [ptsG] by phosphorylation.
The complex of AWM73_07645 [crr] + AWM73_05985 [ptsG] is linked to D-Glucose 6-phosphate (relation type not given).
The complex of AWM73_08740 [manZ] + AWM73_07995 [manXa]/AWM73_08015 [manXa]/AWM73_08755 [manXa] is linked to D-Mannose 6-phosphate (relation type not given).
AWM73_04530 [ptsG] is linked to D-Glucose 6-phosphate (relation type not given).
AWM73_05665 [nagE] is linked to N-Acetyl-D-glucosamine 6-phosphate (relation type not given).
AWM73_07645 [crr] is linked to Maltose 6'-phosphate/D-Glucose 6-phosphate (relation type not given).
The complex of AWM73_08745 [gfrC] + AWM73_08750 [gfrB] is linked to Fructoselysine 6-phosphate/Glucoselysine-6-phosphate (relation type not given).
The complex of AWM73_07985 [levF] + AWM73_07990 [levE] is linked to D-Fructose 1-phosphate (relation type not given).
AWM73_06390 [scrA]/AWM73_08095 [scrA] is linked to Sucrose 6-phosphate (relation type not given).
AWM73_07645 [crr] is linked to Arbutin 6-phosphate/Salicin 6-phosphate/6-Phospho-beta-D-glucosyl-(1,4)-D-glucose (relation type not given).
AWM73_07645 [crr] is linked to N-Acetylmuramic acid 6-phosphate (relation type not given).
AWM73_07645 [crr] is linked to alpha,alpha'-Trehalose 6-phosphate (relation type not given).
The complex of AWM73_08030 [dgaB] + AWM73_08020 [dgaD] + AWM73_08025 [dgaC] is linked to D-Glucosaminate-6-phosphate (relation type not given).
The complex of AWM73_07930 [gatB] + gatC + AWM73_07935 [gatA] is linked to Galactitol 1-phosphate (relation type not given).
The complex of AWM73_07875 [srlE] + AWM73_07870 [srlB] + srlA is linked to Sorbitol 6-phosphate (relation type not given).
AWM73_00985 [cmtB]/AWM73_00975 [mtlA] is linked to D-Mannitol 1-phosphate (relation type not given).
AWM73_08360 [gatC] is linked to D-Galactose 6-phosphate (relation type not given).
The complex of AWM73_05290 [ulaA] + AWM73_05300 [ulaC] + AWM73_05295 [ulaB] is linked to L-Ascorbate 6-phosphate (relation type not given).
AWM73_02715 [ptsH] activates AWM73_03470 [fruA] by phosphorylation.
D-Glucose is linked to the complex of AWM73_07645 [crr] + AWM73_05985 [ptsG] (relation type not given).
D-Mannose is linked to the complex of AWM73_08740 [manZ] + AWM73_07995 [manXa]/AWM73_08015 [manXa]/AWM73_08755 [manXa] (relation type not given).
AWM73_03465 [fruK]/AWM73_08335 [fruK] is linked to beta-D-Fructose 1,6-bisphosphate (relation type not given).
N-Acetyl-D-glucosamine is linked to AWM73_05665 [nagE] (relation type not given).
Maltose/D-Glucose is linked to AWM73_07645 [crr] (relation type not given).
D-Glucose/D-Glucoside is linked to AWM73_04530 [ptsG] (relation type not given).
D-Fructose is linked to the complex of AWM73_07985 [levF] + AWM73_07990 [levE] (relation type not given).
Fructoselysine/Glucoselysine is linked to the complex of AWM73_08745 [gfrC] + AWM73_08750 [gfrB] (relation type not given).
Sucrose is linked to AWM73_06390 [scrA]/AWM73_08095 [scrA] (relation type not given).
Arbutin/Salicin/Cellobiose is linked to AWM73_07645 [crr] (relation type not given).
alpha,alpha-Trehalose is linked to AWM73_07645 [crr] (relation type not given).
N-Acetylmuramate is linked to AWM73_07645 [crr] (relation type not given).
D-Sorbitol is linked to the complex of AWM73_07875 [srlE] + AWM73_07870 [srlB] + srlA (relation type not given).
Galactitol is linked to the complex of AWM73_07930 [gatB] + gatC + AWM73_07935 [gatA] (relation type not given).
2-Amino-2-deoxy-D-gluconate is linked to the complex of AWM73_08030 [dgaB] + AWM73_08020 [dgaD] + AWM73_08025 [dgaC] (relation type not given).
Mannitol is linked to AWM73_00985 [cmtB]/AWM73_00975 [mtlA] (relation type not given).
Ascorbate is linked to the complex of AWM73_05290 [ulaA] + AWM73_05300 [ulaC] + AWM73_05295 [ulaB] (relation type not given).
D-Galactose is linked to AWM73_08360 [gatC] (relation type not given).

Genes:
AWM73_00975: PTS mannitol transferase subunit IIB [K02800; EC 2.7.1.197]
AWM73_00985: PTS mannitol transporter subunit IIA [K02798; EC 2.7.1.197]
AWM73_02715: phosphocarrier protein HPr [K02784]
AWM73_02720: phosphoenolpyruvate--protein phosphotransferase [K08483; EC 2.7.3.9]
AWM73_03465: 1-phosphofructokinase [K00882; EC 2.7.1.56]
AWM73_03470: PTS fructose transporter subunit IIC [K02770; EC 2.7.1.202]
AWM73_04530: PTS glucose transporter subunit IIABC [K20118; EC 2.7.1.199]
AWM73_05290: ascorbate PTS system EIIC component [K03475]
AWM73_05295: PTS lactose transporter subunit IIB [K02822; EC 2.7.1.194]
AWM73_05300: hypothetical protein [K02821; EC 2.7.1.194]
AWM73_05665: PTS glucose transporter subunit IIBC [K02804; EC 2.7.1.193]
AWM73_05985: PTS sugar transporter subunit IIABC [K02779; EC 2.7.1.199]
AWM73_06390: PTS beta-glucoside transporter subunit EIIBCA [K02810; EC 2.7.1.211]
AWM73_07645: sugar PTS system EIIA component [K02777; EC 2.7.1.-]
AWM73_07870: PTS sorbitol transporter subunit IIA [K02781; EC 2.7.1.198]
AWM73_07875: PTS sorbitol transporter subunit IIB [K02782; EC 2.7.1.198]
srlA (AWM73_07880): PTS glucitol/sorbitol transporter subunit IIC [K02783]
gatC (AWM73_07925): PTS galactitol transporter subunit IIC [K02775]
AWM73_07930: PTS galactitol transporter subunit IIB [K02774; EC 2.7.1.200]
AWM73_07935: PTS sugar transporter subunit IIA [K02773; EC 2.7.1.200]
AWM73_07985: fructose PTS system EIIC component [K11196]
AWM73_07990: PTS fructose transporter subunit IIB [K11195; EC 2.7.1.202]
AWM73_07995: hypothetical protein [K02793; EC 2.7.1.191]
AWM73_08015: PTS mannose transporter subunit IIA [K02793; EC 2.7.1.191]
AWM73_08020: D-glucosaminate PTS system EIID component [K17467]
AWM73_08025: D-glucosaminate PTS system EIIC component [K17466]
AWM73_08030: PTS sorbose transporter subunit IIB [K17465; EC 2.7.1.203]
AWM73_08095: permease [K02810; EC 2.7.1.211]
AWM73_08335: carbohydrate kinase [K00882; EC 2.7.1.56]
AWM73_08360: galactose PTS system EIIC component [K20114]
AWM73_08740: mannose PTS system EIID component [K02796]
AWM73_08745: fructoselysine/glucoselysine PTS system EIIC component [K19508]
AWM73_08750: fructoselysine/glucoselysine PTS system EIIB component [K19507; EC 2.7.1.-]
AWM73_08755: PTS mannnose transporter subunit IIA [K02793; EC 2.7.1.191]

Compounds on the reference map, across all species:
Pyruvate; D-Glucose; Ascorbate; Phosphoenolpyruvate; Sucrose; D-Glucose 6-phosphate; D-Fructose; D-Galactose; N-Acetyl-D-glucosamine; D-Mannose; Cellobiose; Maltose; Lactose; D-Mannose 6-phosphate; D-Glucosamine; D-Glucosamine 6-phosphate; D-Fructose 1,6-bisphosphate; N-Acetyl-D-glucosamine 6-phosphate; Mannitol; D-Mannitol 1-phosphate; alpha,alpha'-Trehalose 6-phosphate; Nitrogen; D-Sorbitol; alpha,alpha-Trehalose; D-Fructose 1-phosphate; Sorbitol 6-phosphate; D-Galactose 6-phosphate; N-Acetyl-D-galactosamine; Salicin; Sorbose; Chitobiose; Galactitol; D-Glucoside; D-Galactosamine; N-Acetylmuramate; Sorbose 1-phosphate; Maltose 6'-phosphate; 2-Amino-2-deoxy-D-gluconate; 6-Phospho-beta-D-glucosyl-(1,4)-D-glucose; Lactose 6'-phosphate; Arbutin; Arbutin 6-phosphate; Salicin 6-phosphate; Galactitol 1-phosphate; N-Acetyl-D-galactosamine 6-phosphate; D-Galactosamine 6-phosphate; 2-O-(alpha-D-Mannosyl)-D-glycerate; L-Ascorbate 6-phosphate; Fructoselysine; Fructoselysine 6-phosphate; Sucrose 6-phosphate; N-Acetylmuramic acid 6-phosphate; 2-O-(6-Phospho-alpha-mannosyl)-D-glycerate; D-Glucosaminate-6-phosphate; Glucoselysine; Glucoselysine-6-phosphate; N,N'-Diacetylchitobiose 6'-phosphate

Related pathways:
Fructose and mannose metabolism
